A KEGG organism pathway
Organism: Dyella sp. GSA-30 (Prokaryotes > Bacteria > other Gammaproteobacteria > Dyella)
Genes are placed on KEGG's reference pathway by orthology. The organism may not use every step.

Genes:
  DYGSA30_10530: hypothetical protein [K12373; EC 3.2.1.52]
  DYGSA30_29260: hypothetical protein [K12373; EC 3.2.1.52]
  DYGSA30_29800: hypothetical protein [K12373; EC 3.2.1.52]
  DYGSA30_18100: beta-mannosidase [K01192; EC 3.2.1.25]
  DYGSA30_05820: hypothetical protein [K01206; EC 3.2.1.51]
  fucA1_1 (DYGSA30_29240): (GenBank) alpha-L-fucosidase [K01206; EC 3.2.1.51]
  DYGSA30_29290: hypothetical protein [K01206; EC 3.2.1.51]
  fucA1_2 (DYGSA30_33020): (GenBank) alpha-L-fucosidase [K01206; EC 3.2.1.51]
  DYGSA30_37500: N(4)-(beta-N-acetylglucosaminyl)-L-asparaginase [K01444; EC 3.5.1.26]
  DYGSA30_04410: glucosylceramidase [K01201; EC 3.2.1.45]

Name of this pathway: Other glycan degradation - Dyella sp. GSA-30
KEGG pathway dyg00511
Class: Metabolism > Glycan biosynthesis and metabolism
